Protein lipoylation via exogenous pathway in Fonsecaea erecta

Class: Protein modification. Proteins placed by automatic annotation (unreviewed entries).

Other members. Genes: AYL99_11429 (A0A178Z3H5)
